Coenzyme metabolism > tetrahydrofolate metabolism
Allium sativum, MapMan bin assignment (PLAZA 5.0)

Identifier: 7.5
Parent bin: Coenzyme metabolism
Child terms with annotated genes: Coenzyme metabolism > tetrahydrofolate metabolism > p-aminobenzoate biosynthesis (3); Coenzyme metabolism > tetrahydrofolate metabolism > pterin biosynthesis (4); Coenzyme metabolism > tetrahydrofolate metabolism > bifunctional dihydropterin diphosphokinase and dihydropteroate synthase (1); Coenzyme metabolism > tetrahydrofolate metabolism > dihydrofolate synthetase (3); Coenzyme metabolism > tetrahydrofolate metabolism > folyl-polyglutamate synthetase (2); Coenzyme metabolism > tetrahydrofolate metabolism > tetrahydrofolate (THF) interconversions (14); Coenzyme metabolism > tetrahydrofolate metabolism > gamma-glutamyl hydrolase (GGH) (1); Coenzyme metabolism > tetrahydrofolate metabolism > tetrahydrofolate deformylase (PURU) (3)

Coenzyme metabolism > tetrahydrofolate metabolism > p-aminobenzoate biosynthesis (3):
Asa6G01699, Asa8G02685, Asa8G02684

Coenzyme metabolism > tetrahydrofolate metabolism > pterin biosynthesis (4):
- Asa5G00269
- Asa0G00735
- Asa8G05665
- Asa2G00127

Coenzyme metabolism > tetrahydrofolate metabolism > bifunctional dihydropterin diphosphokinase and dihydropteroate synthase (1):
Asa6G00485

Coenzyme metabolism > tetrahydrofolate metabolism > dihydrofolate synthetase (3):
- Asa8G04685
- Asa8G05751
- Asa8G05752

Coenzyme metabolism > tetrahydrofolate metabolism > folyl-polyglutamate synthetase (2):
- Asa2G03780
- Asa2G04860

Coenzyme metabolism > tetrahydrofolate metabolism > tetrahydrofolate (THF) interconversions (14):
- Asa3G02439
- Asa3G03594
- Asa4G01566
- Asa4G03567
- Asa6G05124
- Asa6G05125
- Asa6G05817
- Asa6G06351
- Asa7G03829
- Asa7G05852
- Asa8G02132
- Asa8G02133
- Asa8G03225
- Asa8G04631

Coenzyme metabolism > tetrahydrofolate metabolism > gamma-glutamyl hydrolase (GGH) (1):
- Asa6G00130

Coenzyme metabolism > tetrahydrofolate metabolism > tetrahydrofolate deformylase (PURU) (3):
- Asa2G01685
- Asa6G06372
- Asa0G00897
